IMP biosynthesis via salvage pathway in Colwellia psychrerythraea

Class: Purine metabolism. Proteins placed by automatic annotation (unreviewed entries).

Sub-pathway: IMP from hypoxanthine
Step 1 of 1: hypoxanthine phosphoribosyltransferase (EC 2.4.2.8). Genes: ND2E_2030 (A0A099KW93)
  GMP + diphosphate = guanine + 5-phospho-alpha-D-ribose 1-diphosphate [RHEA:25424]
  IMP + diphosphate = hypoxanthine + 5-phospho-alpha-D-ribose 1-diphosphate [RHEA:17973]
